One subsystem of EMBL GEMs Algoriphagus resistens NH1, a genome-scale metabolic model of Algoriphagus resistens NH1: 4 reactions and 10 genes.
The model file names no subsystems; reactions are grouped by the subsystem or pathway that their identifiers have in BiGG, VMH, KEGG or MetaCyc, so a group may be only a fragment of its pathway.

1. Glycerol-3-phosphate dehydrogenase (FAD), EC 1.1.99.5
   Flavin adenine dinucleotide oxidized + Glycerol 3-phosphate → Dihydroxyacetone phosphate + Flavin adenine dinucleotide reduced  (cytosol)
   Genes: WP_057938516.1

2. Inositol 2-dehydrogenase, EC 1.1.1.18
   Myo-Inositol + Nicotinamide adenine dinucleotide → H+ + Nicotinamide adenine dinucleotide - reduced + 2-Inosose  (cytosol)
   Genes: WP_057935747.1 or WP_057936361.1 or WP_057937391.1 or WP_057938664.1

3. 3-oxoacid CoA-transferase (Succinyl-CoA: acetoacetate), EC 2.8.3.5
   Acetoacetate + Succinyl-CoA → Acetoacetyl-CoA + Succinate  (cytosol)
   Genes: WP_057936435.1 or WP_057936436.1 or (WP_057936435.1 and WP_057936436.1)

4. Fumarate reductase / succinate dehydrogenase (irreversible) (periplasmic, membrane potential dissipating)
   Menaquinone 8 [cytosol] + Succinate [cytosol] + 2 H+ [periplasm] → Fumarate [cytosol] + 2 H+ [cytosol] + Menaquinol 8 [cytosol]
   Genes: WP_057939275.1 and WP_057939276.1 and WP_057939277.1

Subsystem: Central Metabolism